Organism: Blastomonas RAC04, genome GCF_001713435.1 (Alphaproteobacteria); 6 of 8 orthologous groups of one pathway present.

- Zwf, Glucose-6-phosphate dehydrogenase (COG0364; EC 1.1.1.49): BSY18_RS11225 (WP_069050651.1, 482 aa)
  D-glucose 6-phosphate + NADP(+) = 6-phospho-D-glucono-1,5-lactone + NADPH + H(+)
- Pgl, 6-phosphogluconolactonase (COG0363; EC 3.1.1.31): BSY18_RS11230 (WP_069050652.1, 234 aa)
  6-phospho-D-glucono-1,5-lactone + H2O = 6-phospho-D-gluconate + H(+)
- Rpe, Ribulose-5-phosphate 3-epimerase (COG0036; EC 5.1.3.1): BSY18_RS02875 (WP_069049591.1, 220 aa)
  D-ribulose 5-phosphate = D-xylulose 5-phosphate
- RpiB, Ribose 5-phosphate isomerase B (COG0698; EC 5.3.1.6): BSY18_RS11310 (WP_069050666.1, 148 aa), BSY18_RS17280 (WP_054136286.1, 212 aa)
  aldehydo-D-ribose 5-phosphate = D-ribulose 5-phosphate
- TktA, Transketolase (COG0021; EC 2.2.1.1): BSY18_RS05160 (WP_069049889.1, 657 aa)
  D-sedoheptulose 7-phosphate + D-glyceraldehyde 3-phosphate = aldehydo-D-ribose 5-phosphate + D-xylulose 5-phosphate
- TalB, Transaldolase (COG0176; EC 2.2.1.2): BSY18_RS08560 (WP_054134670.1, 217 aa)
  D-sedoheptulose 7-phosphate + D-glyceraldehyde 3-phosphate = D-erythrose 4-phosphate + beta-D-fructose 6-phosphate
Not found in this genome: Gnd (COG0362), RpiA (COG0120)

Pathway or system: Pentose phosphate pathway.
